Pentose phosphate pathway in Apteryx mantelli

Class: Carbohydrate degradation. Proteins placed by automatic annotation (unreviewed entries).

Sub-pathway: D-glyceraldehyde 3-phosphate and beta-D-fructose 6-phosphate from D-ribose 5-phosphate and D-xylulose 5-phosphate (non-oxidative stage)
Step 2 of 3: transaldolase (EC 2.2.1.2). Genes: TALDO1 (A0A8B7IPS1)
  D-sedoheptulose 7-phosphate + D-glyceraldehyde 3-phosphate = D-erythrose 4-phosphate + beta-D-fructose 6-phosphate [RHEA:17053]

Sub-pathway: D-ribulose 5-phosphate from D-glucose 6-phosphate (oxidative stage)
Step 2 of 3: 6-phosphogluconolactonase (EC 3.1.1.31); glucose-6-phosphate dehydrogenase (NADP(+)) (EC 1.1.1.49); glucose-6-phosphate dehydrogenase [NAD(P)(+)] (EC 1.1.1.363); glucose 1-dehydrogenase [NAD(P)(+)] (EC 1.1.1.47). Genes: H6PD (A0A8B7JYH8)
  6-phospho-D-glucono-1,5-lactone + H2O = 6-phospho-D-gluconate + H(+) [RHEA:12556]
  D-glucose 6-phosphate + NADP(+) = 6-phospho-D-glucono-1,5-lactone + NADPH + H(+) [RHEA:15841]
  D-glucose 6-phosphate + NAD(+) = 6-phospho-D-glucono-1,5-lactone + NADH + H(+) [RHEA:38215]
  D-galactose 6-phosphate + NADP(+) = 6-phospho-D-galactono-1,5-lactone + NADPH + H(+) [RHEA:62072]
  D-glucose 6-sulfate + NADP(+) = 6-sulfo-D-glucono-1,5-lactone + NADPH + H(+) [RHEA:62080]
  D-glucosamine 6-phosphate + NADP(+) = 2-amino-2-deoxy-6-phospho-D-glucono-1,5-lactone + NADPH + 2 H(+) [RHEA:62088]
  D-galactose 6-phosphate + NAD(+) = 6-phospho-D-galactono-1,5-lactone + NADH + H(+) [RHEA:62076]
  2-deoxy-D-glucose 6-phosphate + NAD(+) = 2-deoxy-6-phospho-D-glucono-1,5-lactone + NADH + H(+) [RHEA:62064]
  D-glucose + NAD(+) = D-glucono-1,5-lactone + NADH + H(+) [RHEA:14293]
  2-deoxy-D-glucose 6-phosphate + NADP(+) = 2-deoxy-6-phospho-D-glucono-1,5-lactone + NADPH + H(+) [RHEA:62068]
  D-glucose + NADP(+) = D-glucono-1,5-lactone + NADPH + H(+) [RHEA:14405]
